Penicillin and cephalosporin biosynthesis in Clostridium ljungdahlii (strain ATCC 55383 / DSM 13528 / PETC)
Subsystem of Path2Models BMID000000141971, a genome-scale metabolic model of Clostridium ljungdahlii (strain ATCC 55383 / DSM 13528 / PETC). It holds 1 reaction and 1 gene.
The model assigns no subsystems; reactions are grouped by the KEGG pathway of their KEGG reaction, so a group may be only a fragment of its pathway. Arrows are two-way because the pipeline did not curate directions.

1. Penicillin hydrolase (MNXR60099_i), EC 3.5.2.6
   H2O + penicillin <-> penicilloic acid  (intracellular)
   Genes: CLJU_c16430